Selenocompound metabolism - Castellaniella sp. MT123
KEGG pathway cast00450
Organism: Castellaniella sp. MT123 (Prokaryotes > Bacteria > Betaproteobacteria > Castellaniella)
Derived from the reference map by orthology, which does not show that the pathway is active here.
Only part of this genome's gene assignments is listed here.
Class: Metabolism > Metabolism of other amino acids

Reactions
Hydrogen selenide => Selenophosphoric acid. ATP + Hydrogen selenide + H2O <=> AMP + Selenophosphoric acid + Orthophosphate (R03595, EC 2.7.9.3). Catalysed by selenide, water dikinase: selD (ABCV34_06660).
Selenate => Adenylyl selenate. ATP + Selenate <=> Diphosphate + Adenylyl selenate (R04929, EC 2.7.7.4). Catalysed by sulfate adenylyltransferase subunit 2: cysD (ABCV34_14115).
Selenohomocysteine => L-Selenomethionine. Selenohomocysteine + 5-Methyltetrahydropteroyltri-L-glutamate <=> L-Selenomethionine + Tetrahydropteroyltri-L-glutamate (R09365, EC 2.1.1.14). Catalysed by 5-methyltetrahydropteroyltriglutamate--homocysteine methyltransferase: metE (ABCV34_04445).
